CDP-diacylglycerol biosynthesis in Moraxella lacunata

Class: Phospholipid metabolism. Proteins placed by automatic annotation (unreviewed entries).

Sub-pathway: CDP-diacylglycerol from sn-glycerol 3-phosphate
Step 1 of 3: glycerol-3-phosphate 1-O-acyltransferase (EC 2.3.1.15). Genes: plsB (NCTC7911_01892, A0A378QI01)
  sn-glycerol 3-phosphate + an acyl-CoA = a 1-acyl-sn-glycero-3-phosphate + CoA [RHEA:15325]
Step 3 of 3: phosphatidate cytidylyltransferase (EC 2.7.7.41). Genes: cdsA (NCTC7911_01780, A0A1V4GMH3)
  a 1,2-diacyl-sn-glycero-3-phosphate + CTP + H(+) = a CDP-1,2-diacyl-sn-glycerol + diphosphate [RHEA:16229]
